ADGRL1
Organism: Pan troglodytes

Receptors in cell-cell communication lists:
NRXN1: listed by ConnectomeDB2025; inferred from the human pair; PMID 22262843
NRXN2: listed by ConnectomeDB2025; inferred from the human pair; PMID 22262843
NRXN3: listed by ConnectomeDB2025; inferred from the human pair; PMID 22262843
TENM2: listed by ConnectomeDB2025; inferred from the human pair; PMID 21724987
TENM4: listed by ConnectomeDB2025; inferred from the human pair; PMID 24273166